A KEGG organism pathway
Organism: Drosophila persimilis (Eukaryotes > Animals > Insects > Diptera)
The steps and any description are KEGG's general ones. This genome's genes are matched to them by orthology.

## Reaction sequence 1
1. Uracil <=> 5,6-Dihydrouracil. 5,6-Dihydrouracil + NADP+ <=> Uracil + NADPH + H+ (R00978, EC 1.3.1.2). Catalysed by dihydropyrimidine dehydrogenase (NADP+): su(r) (6599960).
2. 5,6-Dihydrouracil <=> 3-Ureidopropionate. 5,6-Dihydrouracil + H2O <=> 3-Ureidopropionate (R02269, EC 3.5.2.2). Catalysed by dihydropyrimidinase: CRMP (6592057).
3. 3-Ureidopropionate => beta-Alanine. 3-Ureidopropionate + H2O <=> beta-Alanine + CO2 + Ammonia (R00905, EC 3.5.1.6). Catalysed by beta-ureidopropionase: 113566122.
4. New starting compound: Thymine <=> (R)-5,6-Dihydrothymine. (R)-5,6-Dihydrothymine + NADP+ <=> Thymine + NADPH + H+ (R01415, EC 1.3.1.2). Catalysed by dihydropyrimidine dehydrogenase (NADP+): su(r).
5. (R)-5,6-Dihydrothymine <=> (R)-3-Ureidoisobutyrate. (R)-5,6-Dihydrothymine + H2O <=> (R)-3-Ureidoisobutyrate (R03055, EC 3.5.2.2). Catalysed by dihydropyrimidinase: CRMP.
6. (R)-3-Ureidoisobutyrate => (R)-3-Amino-2-methylpropanoate. (R)-3-Ureidoisobutyrate + H2O <=> (R)-3-Amino-2-methylpropanoate + CO2 + Ammonia (R04666, EC 3.5.1.6). Catalysed by beta-ureidopropionase: 113566122.

## Reaction sequence 2
1. UDP => dUDP. dUDP + Thioredoxin disulfide + H2O <=> Thioredoxin + UDP (R02018, EC 1.17.4.1). Catalysed by ribonucleoside-diphosphate reductase subunit M1: RnrL (6588723); ribonucleoside-diphosphate reductase subunit M2: RnrS (6602081).
2. dUDP <=> dUTP. ATP + dUDP <=> ADP + dUTP (R02331, EC 2.7.4.6). Catalysed by nucleoside-diphosphate kinase: 6595065, nmdyn-D7 (6594318), nmdyn-D6 (6598196), awd (6588256).
3. dUTP => dUMP. dUTP + H2O <=> dUMP + Diphosphate (R02100, EC 3.6.1.23). Catalysed by dUTP diphosphatase: dUTPase (6589508).
4. dUMP => dTMP. dUMP + 5,10-Methylenetetrahydrofolate <=> Dihydrofolate + dTMP (R02101, EC 2.1.1.45). Catalysed by thymidylate synthase: 6596287.
5. dTMP => dTDP. ATP + dTMP <=> ADP + dTDP (R02094, EC 2.7.4.9). Catalysed by dTMP kinase: 6590290.
6. dTDP <=> dTTP. ATP + dTDP <=> ADP + dTTP (R02093, EC 2.7.4.6). Catalysed by nucleoside-diphosphate kinase: 6595065, nmdyn-D7, nmdyn-D6, awd.

## Reaction sequence 3
1. UMP <=> UDP. ATP + UMP <=> ADP + UDP (R00158, EC 2.7.4.14). Catalysed by UMP-CMP kinase: Dak1 (6591677), 6597252.
2. UDP <=> UTP. ATP + UDP <=> ADP + UTP (R00156, EC 2.7.4.6). Catalysed by nucleoside-diphosphate kinase: 6595065, nmdyn-D7, nmdyn-D6, awd.
3. UTP => CTP. ATP + UTP + Ammonia <=> ADP + Orthophosphate + CTP (R00571, EC 6.3.4.2). Catalysed by CTP synthase: Ctps (6596950). Alternatively: ATP + UTP + L-Glutamine + H2O <=> ADP + Orthophosphate + CTP + L-Glutamate (R00573, EC 6.3.4.2). Catalysed by CTP synthase: Ctps.
4. CTP <=> CDP. ATP + CDP <=> ADP + CTP (R00570, EC 2.7.4.6). Catalysed by nucleoside-diphosphate kinase: 6595065, nmdyn-D7, nmdyn-D6, awd.

## Reaction sequence 4
1. ADP => dADP. dADP + Thioredoxin disulfide + H2O <=> Thioredoxin + ADP (R02017, EC 1.17.4.1). Catalysed by ribonucleoside-diphosphate reductase subunit M1: RnrL; ribonucleoside-diphosphate reductase subunit M2: RnrS.
2. dADP => dATP. ATP + dADP <=> ADP + dATP (R01137, EC 2.7.4.6). Catalysed by nucleoside-diphosphate kinase: 6595065, nmdyn-D7, nmdyn-D6, awd.
3. New starting compound: GDP => dGDP. dGDP + Thioredoxin disulfide + H2O <=> GDP + Thioredoxin (R02019, EC 1.17.4.1). Catalysed by ribonucleoside-diphosphate reductase subunit M1: RnrL; ribonucleoside-diphosphate reductase subunit M2: RnrS.
4. dGDP => dGTP. ATP + dGDP <=> ADP + dGTP (R01857, EC 2.7.4.6). Catalysed by nucleoside-diphosphate kinase: 6595065, nmdyn-D7, nmdyn-D6, awd.
5. New starting compound: CDP => dCDP. dCDP + Thioredoxin disulfide + H2O <=> Thioredoxin + CDP (R02024, EC 1.17.4.1). Catalysed by ribonucleoside-diphosphate reductase subunit M1: RnrL; ribonucleoside-diphosphate reductase subunit M2: RnrS.
6. dCDP <=> dCTP. ATP + dCDP <=> ADP + dCTP (R02326, EC 2.7.4.6). Catalysed by nucleoside-diphosphate kinase: 6595065, nmdyn-D7, nmdyn-D6, awd.
7. New starting compound: UDP => dUDP. Reaction R02018 (RnrL, RnrS), as in step 1 of reaction sequence 2.
8. dUDP <=> dUTP. Reaction R02331 (6595065, nmdyn-D7, nmdyn-D6, awd), as in step 2 of reaction sequence 2.

## Reaction sequence 5
1. L-Glutamine => Carbamoyl phosphate. 2 ATP + L-Glutamine + HCO3- + H2O <=> 2 ADP + Orthophosphate + L-Glutamate + Carbamoyl phosphate (R00575, EC 6.3.5.5). Catalysed by carbamoyl-phosphate synthase / aspartate carbamoyltransferase / dihydroorotase: rudimentary (6598264).
2. Carbamoyl phosphate => N-Carbamoyl-L-aspartate. Carbamoyl phosphate + L-Aspartate <=> Orthophosphate + N-Carbamoyl-L-aspartate (R01397, EC 2.1.3.2). Catalysed by carbamoyl-phosphate synthase / aspartate carbamoyltransferase / dihydroorotase: rudimentary.
3. N-Carbamoyl-L-aspartate <=> (S)-Dihydroorotate. (S)-Dihydroorotate + H2O <=> N-Carbamoyl-L-aspartate (R01993, EC 3.5.2.3). Catalysed by carbamoyl-phosphate synthase / aspartate carbamoyltransferase / dihydroorotase: rudimentary.
4. (S)-Dihydroorotate <=> Orotate. (S)-Dihydroorotate + Quinone <=> Orotate + Hydroquinone (R01868, EC 1.3.5.2). Catalysed by dihydroorotate dehydrogenase: Dhod (6587944).
5. Orotate + 5-Phospho-alpha-D-ribose 1-diphosphate <=> Orotidine 5'-phosphate. Orotidine 5'-phosphate + Diphosphate <=> Orotate + 5-Phospho-alpha-D-ribose 1-diphosphate (R01870, EC 2.4.2.10). Catalysed by uridine monophosphate synthetase: r-l (6594298).
6. Orotidine 5'-phosphate => UMP. Orotidine 5'-phosphate <=> UMP + CO2 (R00965, EC 4.1.1.23). Catalysed by uridine monophosphate synthetase: r-l.

## Further reactions
  UMP => Uridine. UMP + H2O <=> Uridine + Orthophosphate (R00963, EC 3.1.3.5). Catalysed by 5'-nucleotidase: 6592983, Nt5b (6601747); 5'-nucleotidase: 6591309, 6591307, veil (113565072).
  Uridine => UMP. ATP + Uridine <=> ADP + UMP (R00964, EC 2.7.1.48). Catalysed by uridine kinase: Uck (6591645), l(2)k01209 (6590868).
  Uracil <=> Pseudouridine 5'-phosphate. Uracil + D-Ribose 5-phosphate <=> Pseudouridine 5'-phosphate + H2O (R01055, EC 4.2.1.70). Catalysed by pseudouridylate synthase / pseudouridine kinase: 6589593.
  Uridine => UMP. UTP + Uridine <=> UDP + UMP (R00967). Catalysed by uridine kinase: Uck, l(2)k01209.
  Uridine => UMP. GTP + Uridine <=> GDP + UMP (R00968, EC 2.7.1.48). Catalysed by uridine kinase: Uck, l(2)k01209.
  Uridine => UMP. ITP + Uridine <=> IDP + UMP (R00970). Catalysed by uridine kinase: Uck, l(2)k01209.
  Uridine <=> Uracil. Uridine + Orthophosphate <=> Uracil + alpha-D-Ribose 1-phosphate (R01876, EC 2.4.2.3). Catalysed by uridine phosphorylase: 6587726, 6597083, 6597081, 6598680, 6598681.
  Uridine => UMP. dGTP + Uridine <=> dGDP + UMP (R01880). Catalysed by uridine kinase: Uck, l(2)k01209.
  Uridine => UMP. dTTP + Uridine <=> dTDP + UMP (R02097). Catalysed by uridine kinase: Uck, l(2)k01209.
  Uridine => UMP. dCTP + Uridine <=> dCDP + UMP (R02327). Catalysed by uridine kinase: Uck, l(2)k01209.
  Uridine => UMP. dUTP + Uridine <=> dUDP + UMP (R02332). Catalysed by uridine kinase: Uck, l(2)k01209.
  UDP => UMP. UDP + H2O <=> UMP + Orthophosphate (R00155, EC 3.6.1.6). Catalysed by ectonucleoside triphosphate diphosphohydrolase 5/6: NTPase (6596417); soluble calcium-activated nucleotidase 1: 6594544.
  dUMP => dUDP. ATP + dUMP <=> ADP + dUDP (R02098, EC 2.7.4.9). Catalysed by dTMP kinase: 6590290.
  dUMP => Deoxyuridine. dUMP + H2O <=> Deoxyuridine + Orthophosphate (R02102, EC 3.1.3.5, 3.1.3.89). Catalysed by 5'-nucleotidase: 6592983, Nt5b; 5'-deoxynucleotidase: 113565613, 6593509; 5'-nucleotidase: 6591309, 6591307, veil.
  Deoxyuridine => dUMP. ATP + Deoxyuridine <=> ADP + dUMP (R02099, EC 2.7.1.145). Catalysed by deoxynucleoside kinase: 6588091.
  Deoxyuridine <=> Uracil. Deoxyuridine + Orthophosphate <=> Uracil + 2-Deoxy-D-ribose 1-phosphate (R02484, EC 2.4.2.3). Catalysed by uridine phosphorylase: 6587726, 6597083, 6597081, 6598680, 6598681.
  dTMP => Thymidine. dTMP + H2O <=> Thymidine + Orthophosphate (R01569, EC 3.1.3.5, 3.1.3.89). Catalysed by 5'-nucleotidase: 6592983, Nt5b; 5'-deoxynucleotidase: 113565613, 6593509; 5'-nucleotidase: 6591309, 6591307, veil.
  Thymidine => dTMP. ATP + Thymidine <=> ADP + dTMP (R01567, EC 2.7.1.145). Catalysed by deoxynucleoside kinase: 6588091.
  Cytidine => CMP. ATP + Cytidine <=> ADP + CMP (R00513, EC 2.7.1.48). Catalysed by uridine kinase: Uck, l(2)k01209.
  CMP => Cytidine. CMP + H2O <=> Cytidine + Orthophosphate (R00511, EC 3.1.3.5, 3.1.3.91). Catalysed by 5'-nucleotidase: 6592983, Nt5b; 5'-nucleotidase: 6591309, 6591307, veil; 7-methylguanosine nucleotidase: cN-IIIB (6601330).
  Cytidine => CMP. UTP + Cytidine <=> UDP + CMP (R00516). Catalysed by uridine kinase: Uck, l(2)k01209.
  CMP <=> CDP. ATP + CMP <=> ADP + CDP (R00512, EC 2.7.4.14). Catalysed by UMP-CMP kinase: Dak1, 6597252.
  dCMP => dUMP. dCMP + H2O <=> dUMP + Ammonia (R01663, EC 3.5.4.12). Catalysed by dCMP deaminase: 6596036.
  dCMP => Deoxycytidine. dCMP + H2O <=> Deoxycytidine + Orthophosphate (R01664, EC 3.1.3.5, 3.1.3.89). Catalysed by 5'-nucleotidase: 6592983, Nt5b; 5'-deoxynucleotidase: 113565613, 6593509; 5'-nucleotidase: 6591309, 6591307, veil.
  Deoxycytidine => dCMP. ATP + Deoxycytidine <=> ADP + dCMP (R01666, EC 2.7.1.145). Catalysed by deoxynucleoside kinase: 6588091.
  dCMP <=> dCDP. ATP + dCMP <=> ADP + dCDP (R01665, EC 2.7.4.14). Catalysed by UMP-CMP kinase: Dak1, 6597252.
  2'-Deoxy-5-hydroxymethylcytidine-5'-diphosphate => 2'-Deoxy-5-hydroxymethylcytidine-5'-triphosphate. 2'-Deoxy-5-hydroxymethylcytidine-5'-diphosphate + ATP <=> 2'-Deoxy-5-hydroxymethylcytidine-5'-triphosphate + ADP (R00139, EC 2.7.4.6). Catalysed by nucleoside-diphosphate kinase: 6595065, nmdyn-D7, nmdyn-D6, awd.
  Deoxycytidine => Deoxyuridine. Deoxycytidine + H2O <=> Deoxyuridine + Ammonia (R02485, EC 3.5.4.5). Catalysed by cytidine deaminase: 6588764, 6588765, 6588766.
  Cytidine => CMP. GTP + Cytidine <=> GDP + CMP (R00517, EC 2.7.1.48). Catalysed by uridine kinase: Uck, l(2)k01209.
  Cytidine => CMP. dATP + Cytidine <=> dADP + CMP (R01548). Catalysed by uridine kinase: Uck, l(2)k01209.
  Cytidine => Uridine. Cytidine + H2O <=> Uridine + Ammonia (R01878, EC 3.5.4.5). Catalysed by cytidine deaminase: 6588764, 6588765, 6588766.
  Cytidine => CMP. dGTP + Cytidine <=> dGDP + CMP (R02091). Catalysed by uridine kinase: Uck, l(2)k01209.
  Cytidine => CMP. dCTP + Cytidine <=> dCDP + CMP (R02371). Catalysed by uridine kinase: Uck, l(2)k01209.
  Cytidine => CMP. dUTP + Cytidine <=> dUDP + CMP (R02372). Catalysed by uridine kinase: Uck, l(2)k01209.
  P1,P4-Bis(5'-uridyl) tetraphosphate => UTP. P1,P4-Bis(5'-uridyl) tetraphosphate + H2O <=> UTP + UMP (R00969, EC 3.6.1.17). Catalysed by bis(5'-nucleosidyl)-tetraphosphatase: Apf (6589271).
  Pseudouridine => Pseudouridine 5'-phosphate. ATP + Pseudouridine <=> ADP + Pseudouridine 5'-phosphate (R03315, EC 2.7.1.83). Catalysed by pseudouridylate synthase / pseudouridine kinase: 6589593.

## Compounds on the reference map, across all species
UDP; DNA; RNA; CMP; CTP; L-Glutamine; UTP; Urea; beta-Alanine; UMP; Uracil; CDP; 5-Phospho-alpha-D-ribose 1-diphosphate; Carbamoyl phosphate; Thymine; Thymidine; 3-Oxopropanoate; dCMP; Orotate; Uridine; (S)-Dihydroorotate; dTDP; dTMP; dUMP; Cytosine; Malonate; 5,6-Dihydrouracil; N-Carbamoyl-L-aspartate; dCTP; dTTP; dUTP; Cytidine; Deoxyuridine; 2-Deoxy-D-ribose 1-phosphate; dCDP; Barbiturate; Deoxycytidine; 3',5'-Cyclic CMP; 3-Hydroxypropanoate; Orotidine 5'-phosphate; Pseudouridine 5'-phosphate; (R)-3-Amino-2-methylpropanoate; dUDP; 3'-UMP; Carbamate; Pseudouridine; Methylmalonate; 2',3'-Cyclic CMP; 2',3'-Cyclic UMP; 5-Methylcytosine; 3-Ureidopropionate; 5-Hydroxymethyldeoxycytidylate; 5-Methylbarbiturate; 3'-CMP; P1,P4-Bis(5'-uridyl) tetraphosphate; 2'-Deoxy-5-hydroxymethylcytidine-5'-diphosphate; 2'-Deoxy-5-hydroxymethylcytidine-5'-triphosphate; 3-Oxo-3-ureidopropanoate; (Z)-3-Ureidoacrylate peracid; (Z)-3-Peroxyaminoacrylate; Aminoacrylate; Ureidoacrylate; 3-Oxo-3-ureidoisobutyrate; (R)-5,6-Dihydrothymine; (R)-3-Ureidoisobutyrate; 3',5'-Cyclic UMP

The pathway described above: Pyrimidine metabolism - Drosophila persimilis
KEGG pathway dpe00240
Class: Metabolism > Nucleotide metabolism

## Modules complete in this genome
  Pyrimidine degradation, uracil => beta-alanine, thymine => 3-aminoisobutanoate (M00046)
  Pyrimidine ribonucleotide biosynthesis, UMP => UDP/UTP,CDP/CTP (M00052)
  Deoxyribonucleotide biosynthesis, ADP/GDP/CDP/UDP => dATP/dGTP/dCTP/dUTP (M00053)
  Pyrimidine deoxyribonucleotide biosynthesis, UDP => dTTP (M00938)

## Related pathways
  Pentose phosphate pathway; Arginine biosynthesis; Alanine, aspartate and glutamate metabolism; Valine, leucine and isoleucine degradation; beta-Alanine metabolism
